A KEGG organism pathway
Organism: Methanobacterium aridiramus (Prokaryotes > Archaea > Methanobacteriota > Methanobacterium)
Genes are placed on KEGG's reference pathway by orthology. The organism may not use every step.
Only part of this genome's gene assignments is listed here.

Reactions
  Phenylpyruvate <=> L-Phenylalanine. L-Phenylalanine + 2-Oxoglutarate <=> Phenylpyruvate + L-Glutamate (R00694, EC 2.6.1.1). Catalysed by aspartate aminotransferase: FGU46_08715.
  L-Phenylalanine => 2-Phenylacetamide. L-Phenylalanine + Oxygen <=> 2-Phenylacetamide + CO2 (R00698, EC 1.11.1.21). Catalysed by catalase-peroxidase: katG (FGU46_07320).

This pathway is Phenylalanine metabolism - Methanobacterium aridiramus.
KEGG pathway mrid00360
Class: Metabolism > Amino acid metabolism
